Organism: Pseudodesulfovibrio hydrargyri. Proteins placed by automatic annotation (unreviewed entries).

Sub-pathway: ADP-L-glycero-beta-D-manno-heptose from D-glycero-beta-D-manno-heptose 7-phosphate
Step 4 of 4: ADP-glyceromanno-heptose 6-epimerase (EC 5.1.3.20). Genes: hldD (BerOc1_01335, A0A1J5MTS8)
  ADP-D-glycero-beta-D-manno-heptose = ADP-L-glycero-beta-D-manno-heptose [RHEA:17577]

Pathway: ADP-L-glycero-beta-D-manno-heptose biosynthesis (nucleotide-sugar biosynthesis) in Pseudodesulfovibrio hydrargyri.
